GDP-L-fucose biosynthesis via de novo pathway in Winogradskyella thalassocola

Class: Nucleotide-sugar biosynthesis. Proteins placed by automatic annotation (unreviewed entries).

Sub-pathway: GDP-L-fucose from GDP-alpha-D-mannose
Step 2 of 2: GDP-L-fucose synthase (EC 1.1.1.271). Genes: fcl (SAMN04489796_1011187, A0A1G7YZY9)
  GDP-beta-L-fucose + NADP(+) = GDP-4-dehydro-alpha-D-rhamnose + NADPH + H(+) [RHEA:18885]
